Zeatin biosynthesis - Castanea sativa (European chestnut)
KEGG pathway csaa00908
Organism: Castanea sativa (European chestnut) (Eukaryotes > Plants > Eudicots > Beech family)
The steps and any description are KEGG's general ones. This genome's genes are matched to them by orthology.
Only part of this genome's gene assignments is listed here.
Class: Metabolism > Metabolism of terpenoids and polyketides

[Reactions]
- N6-(delta2-Isopentenyl)-adenosine 5'-monophosphate => trans-Zeatin riboside monophosphate. N6-(delta2-Isopentenyl)-adenosine 5'-monophosphate + [Reduced NADPH---hemoprotein reductase] + Oxygen <=> trans-Zeatin riboside monophosphate + [Oxidized NADPH---hemoprotein reductase] + H2O (R08055). Catalysed by cytokinin trans-hydroxylase: 142622499.
- Dihydrozeatin + UDP-glucose => UDP + Dihydrozeatin-O-glucoside. Dihydrozeatin + UDP-glucose <=> Dihydrozeatin-O-glucoside + UDP (R08076, EC 2.4.1.-). Catalysed by UDP-glucosyltransferase 73C: 142608689, 142609820, 142609883, 142610060, 142610130, 142610871, 142610872, 142610999, 142611001.
- Isopentenyladenosine-5'-triphosphate => trans-Zeatin riboside triphosphate. Isopentenyladenosine-5'-triphosphate + [Reduced NADPH---hemoprotein reductase] + Oxygen <=> trans-Zeatin riboside triphosphate + [Oxidized NADPH---hemoprotein reductase] + H2O (R08053). Catalysed by cytokinin trans-hydroxylase: 142622499.
- Isopentenyladenosine-5'-diphosphate => trans-Zeatin riboside diphosphate. Isopentenyladenosine-5'-diphosphate + [Reduced NADPH---hemoprotein reductase] + Oxygen <=> trans-Zeatin riboside diphosphate + [Oxidized NADPH---hemoprotein reductase] + H2O (R08054). Catalysed by cytokinin trans-hydroxylase: 142622499.
